Pentose and glucuronate interconversion in Anaerosporobacter mobilis DSM 15930

Class: Carbohydrate metabolism. Proteins placed by automatic annotation (unreviewed entries).

Member: mannonate dehydratase (EC 4.2.1.8). Genes: uxuA (SAMN02746066_02575, A0A1M7K737)
  D-mannonate = 2-dehydro-3-deoxy-D-gluconate + H2O [RHEA:20097]
Member: glucuronate isomerase (EC 5.3.1.12). Genes: uxaC (SAMN02746066_00561, A0A1M7FDY1)
  aldehydo-D-galacturonate = keto-D-tagaturonate [RHEA:27702]
  D-glucuronate = D-fructuronate [RHEA:13049]
